Organism: Ananas comosus
Source: MapMan bin assignment (PLAZA 5.0)

Ribose-phosphate diphosphokinase (2):
LOC109719503, LOC109716571

ATP phosphoribosyl transferase (1):
- LOC109714454 (ATP phosphoribosyltransferase, chloroplastic-like)

Bifunctional phosphoribosyl-ATP diphosphatase and phosphoribosyl-AMP cyclohydrolase (1):
Aco014563

Phosphoribosyl-formimino-AICAR-phosphate isomerase (4):
- Aco012143
- Aco022008
- Aco024028
- Aco028558

Imidazoleglycerol-phosphate synthase (1):
LOC109714249

Imidazoleglycerol-phosphate dehydratase (1):
- LOC109719880 (imidazoleglycerol-phosphate dehydratase)

Histidinol-phosphate aminotransferase (1):
- Aco016417

Histidinol-phosphate phosphatase (1):
- LOC109708857 (bifunctional phosphatase IMPL2, chloroplastic)

Histidinol dehydrogenase (1):
LOC109715805

MapMan bin: Amino acid metabolism > biosynthesis > glutamate family > histidine
Identifier: 4.1.1.2
Parent bin: Amino acid metabolism > biosynthesis > glutamate family
Child terms with annotated genes: Amino acid metabolism > biosynthesis > glutamate family > histidine > ribose-phosphate diphosphokinase (2); Amino acid metabolism > biosynthesis > glutamate family > histidine > ATP phosphoribosyl transferase (1); Amino acid metabolism > biosynthesis > glutamate family > histidine > bifunctional phosphoribosyl-ATP diphosphatase and phosphoribosyl-AMP cyclohydrolase (1); Amino acid metabolism > biosynthesis > glutamate family > histidine > phosphoribosyl-formimino-AICAR-phosphate isomerase (4); Amino acid metabolism > biosynthesis > glutamate family > histidine > imidazoleglycerol-phosphate synthase (1); Amino acid metabolism > biosynthesis > glutamate family > histidine > imidazoleglycerol-phosphate dehydratase (1); Amino acid metabolism > biosynthesis > glutamate family > histidine > histidinol-phosphate aminotransferase (1); Amino acid metabolism > biosynthesis > glutamate family > histidine > histidinol-phosphate phosphatase (1); Amino acid metabolism > biosynthesis > glutamate family > histidine > histidinol dehydrogenase (1)
